Protein glycosylation in Sideroxydans lithotrophicus ES-1

Class: Protein modification. Proteins placed by automatic annotation (unreviewed entries).

Other members. Genes: Slit_0601 (D5CN05), Slit_0612 (D5CN16)
